EMBL GEMs Mycobacterium aurum: Murein Recycling
Organism: Mycobacterium aurum
4 reactions and 4 genes.
The model file names no subsystems; reactions are grouped by the subsystem or pathway that their identifiers have in BiGG, VMH, KEGG or MetaCyc, so a group may be only a fragment of its pathway.

1. D-alanine-D-alanine dipeptidase (ALAALAD), EC 3.4.13.22
   D-Alanyl-D-alanine + H2O → 2 D-Alanine  (cytosol)
   Genes: WP_087019891.1 or WP_087031452.1

2. Murein D,D-endopeptidase (murein4px4p) (periplasm) (MDDEP1pp)
   H2O + Two disacharide linked murein units, tetrapeptide corsslinked tetrapeptide (A2pm->D-ala) (middle of chain) → Two linked disacharide tetrapeptide murein units (uncrosslinked, middle of chain)  (periplasm)
   Genes: WP_087027816.1

3. Murein lytic transglycosylase (murein4p4p) (periplasm) (MLTGY1pp)
   Two linked disacharide tetrapeptide murein units (uncrosslinked, middle of chain) → 2 N-Acetyl-D-glucosamine(anhydrous)N-Acetylmuramyl-tetrapeptide  (periplasm)

4. N-Acetyl-D-glucosamine(anhydrous)N-Acetylmuramyl-tetrapeptide amidase (periplasm) (AGM4PApp)
   N-Acetyl-D-glucosamine(anhydrous)N-Acetylmuramyl-tetrapeptide + H2O → L-alanine-D-glutamate-meso-2,6-diaminoheptanedioate-D-alanine + N-Acetyl-D-glucosamine(anhydrous)N-Acetylmuramic acid  (periplasm)
   Genes: WP_087028035.1

Genes: WP_087028035.1, WP_087019891.1, WP_087031452.1, WP_087027816.1